Organism: Chenopodium quinoa
Source: MapMan bin assignment (PLAZA 5.0)

Genes assigned to this bin (3):
- LOC110724912 (nitrilase-like protein 2)
- AUR62025545
- LOC110732890 (nitrilase-like protein 2)

MapMan bin: Redox homeostasis > glutathione-based redox regulation > glutathione degradation > deaminated-glutathione amidase
Identifier: 10.3.2.3
Parent bin: Redox homeostasis > glutathione-based redox regulation > glutathione degradation
